Pathway: C5-Branched dibasic acid metabolism - Naasia aerilata
KEGG pathway naei00660
Organism: Naasia aerilata (Prokaryotes > Bacteria > Actinomycetota > Naasia)
Genes are placed on KEGG's reference pathway by orthology. The organism may not use every step.
Only part of this genome's gene assignments is listed here.
Class: Metabolism > Carbohydrate metabolism

## Reactions
- D-erythro-3-Methylmalate <=> 2-Oxobutanoate. 2-Oxobutanoate + CO2 + NADH + H+ <=> D-erythro-3-Methylmalate + NAD+ (R00994, EC 1.1.1.85). Catalysed by 3-isopropylmalate dehydrogenase: leuB (GCM126_20230).
- Pyruvate => Parapyruvate. Parapyruvate <=> 2 Pyruvate (R00008, EC 4.1.3.17). Catalysed by 4-hydroxy-4-methyl-2-oxoglutarate aldolase: GCM126_21230, GCM126_21240.
- Pyruvate => (S)-2-Acetolactate. (S)-2-Acetolactate + CO2 <=> 2 Pyruvate (R00226, EC 2.2.1.6). Catalysed by acetolactate synthase I/II/III large subunit: GCM126_09660, GCM126_20090; acetolactate synthase I/III small subunit: ilvH (GCM126_20100).
- Itaconate <=> Itaconyl-CoA. ATP + Itaconate + CoA <=> ADP + Orthophosphate + Itaconyl-CoA (R02404, EC 6.2.1.5). Catalysed by succinyl-CoA synthetase alpha subunit: sucD (GCM126_08610); succinyl-CoA synthetase beta subunit: GCM126_08630.
